Organism: Temnothorax curvispinosus. Proteins placed by automatic annotation (unreviewed entries).

Member: sulfate adenylyltransferase (EC 2.7.7.4). Genes: LOC112455975 (A0A6J1PVR7), LOC112467759 (A0A6J1RBD3)
  sulfate + ATP + H(+) = adenosine 5'-phosphosulfate + diphosphate [RHEA:18133]

Pathway: sulfate assimilation (sulfur metabolism) in Temnothorax curvispinosus.
